Pentose phosphate pathway in Paractinoplanes atraurantiacus

Class: Carbohydrate degradation. Proteins placed by automatic annotation (unreviewed entries).

Sub-pathway: D-glyceraldehyde 3-phosphate and beta-D-fructose 6-phosphate from D-ribose 5-phosphate and D-xylulose 5-phosphate (non-oxidative stage)
Step 2 of 3: transaldolase (EC 2.2.1.2). Genes: tal (SAMN05421748_11177, A0A285IRM5)
  D-sedoheptulose 7-phosphate + D-glyceraldehyde 3-phosphate = D-erythrose 4-phosphate + beta-D-fructose 6-phosphate [RHEA:17053]

Sub-pathway: D-ribulose 5-phosphate from D-glucose 6-phosphate (oxidative stage)
Step 1 of 3: glucose-6-phosphate dehydrogenase (NADP(+)) (EC 1.1.1.49); glucose-6-phosphate dehydrogenase [NAD(P)(+)] (EC 1.1.1.363). Genes: zwf (SAMN05421748_106102, A0A285HZ20), zwf (SAMN05421748_110183, A0A285IPT3), zwf (SAMN05421748_11178, A0A285IRM7)
  D-glucose 6-phosphate + NADP(+) = 6-phospho-D-glucono-1,5-lactone + NADPH + H(+) [RHEA:15841]
Step 2 of 3: 6-phosphogluconolactonase (EC 3.1.1.31). Genes: pgl (SAMN05421748_11180, A0A285ISL6)
  6-phospho-D-glucono-1,5-lactone + H2O = 6-phospho-D-gluconate + H(+) [RHEA:12556]
Step 3 of 3: phosphogluconate dehydrogenase (NADP(+)-dependent, decarboxylating) (EC 1.1.1.44). Genes: SAMN05421748_10951 (A0A285IL44)
  6-phospho-D-gluconate + NADP(+) = D-ribulose 5-phosphate + CO2 + NADPH [RHEA:10116]
